Organism: Methylorubrum extorquens AM1, genome GCF_000022685.1 (Alphaproteobacteria); 11 of 12 orthologous groups of one pathway present.

- ArgA, N-acetylglutamate synthase (COG1246; EC 2.3.1.1): MEXAM1_RS25535 (WP_082222838.1, 169 aa), MEXAM1_RS29215 (WP_012754125.1, 138 aa)
- ArgJ, Glutamate N-acetyltransferase (ornithine transacetylase) (COG1364; EC 2.3.1.1;EC 2.3.1.35): MEXAM1_RS00960 (WP_003603618.1, 414 aa)
- ArgB, N-acetylglutamate kinase (COG0548; EC 2.7.2.8): MEXAM1_RS11080 (WP_003605284.1, 298 aa)
- ArgC, N-acetyl-gamma-glutamylphosphate reductase (COG0002; EC 1.2.1.38): MEXAM1_RS23270 (WP_003601837.1, 314 aa)
- ArgD, Acetylornithine aminotransferase (COG4992; EC 2.6.1.11;EC 2.6.1.17): MEXAM1_RS21060 (WP_004447066.1, 396 aa), MEXAM1_RS25405 (WP_003598537.1, 1674 aa)
- ArgE, Acetylornithine deacetylase (COG0624; EC 3.5.1.16): MEXAM1_RS01340 (WP_003601775.1, 391 aa), MEXAM1_RS02915 (WP_012752147.1, 463 aa), MEXAM1_RS07325 (WP_003599871.1, 388 aa), MEXAM1_RS19410 (WP_043766468.1, 430 aa)
- CarA, Carbamoylphosphate synthase small subunit (COG0505; EC 6.3.5.5): MEXAM1_RS02115 (WP_003602028.1, 416 aa)
- CarB, Carbamoylphosphate synthase large subunit (COG0458; EC 6.3.5.5): MEXAM1_RS04145 (WP_003598206.1, 1157 aa)
- ArgF, Ornithine carbamoyltransferase (COG0078; EC 2.1.3.3): MEXAM1_RS21065 (WP_015857380.1, 316 aa)
- ArgG, Argininosuccinate synthase (COG0137; EC 6.3.4.5): MEXAM1_RS10835 (WP_012752817.1, 413 aa)
- ArgH, Argininosuccinate lyase (COG0165; EC 4.3.2.1): MEXAM1_RS16560 (WP_003604181.1, 463 aa)
Not found in this genome: ArgD (COG0160)

Pathway or system: Arginine biosynthesis.
